L-glutamate biosynthesis via GLT pathway in Syphacia muris

Class: Amino-acid biosynthesis. Proteins placed by automatic annotation (unreviewed entries).

Sub-pathway: L-glutamate from 2-oxoglutarate and L-glutamine (NAD(+) route)
Step 1 of 1: glutamate synthase (NADH) (EC 1.4.1.14). Genes: A0A0N5A8L5
  2 L-glutamate + NAD(+) = L-glutamine + 2-oxoglutarate + NADH + H(+) [RHEA:13753]
